Lipopolysaccharide biosynthesis - Idiomarina abyssalis
KEGG pathway iab00540
Organism: Idiomarina abyssalis (Prokaryotes > Bacteria > other Gammaproteobacteria > Idiomarina)
Genes are placed on KEGG's reference pathway by orthology. The organism may not use every step.
Only part of this genome's gene assignments is listed here.
Class: Metabolism > Glycan biosynthesis and metabolism

Lipopolysaccharide (LPS) is the major component of the outer membrane of Gram-negative bacteria consisting of three domains: a hydrophobic anchor called lipid A, a non-repeating core oligosaccharide (OS) and a repetitive glycan polymer called O-antigen or O-polysaccharide (O-PS). The enzymes for the biosynthesis of lipid A are well conserved among Gram-negative bacterial species. The core OS connecting lipid A with O-antigen is divided into inner and outer parts. Five core types, K-12 and R1-R4, are identified in Escherichia coli, with the common inner part composed of Kdo (ketodeoxyoctulosonic acid) and Hep (heptose) residues and the outer part made of various sugar residues. O-antigen is the most variable part used for serotyping of pathogenic Escherichia coli, where about 170 types are known. All three domains are involved in toxicity, pathogenicity, antimicrobial resistance and other activities.

KDO2-lipid A biosynthesis, Raetz pathway, LpxL-LpxM type (module M00060, partly present)
1) UDP-N-acetyl-alpha-D-glucosamine => UDP-3-O-(3-hydroxytetradecanoyl)-N-acetylglucosamine. (3R)-3-Hydroxytetradecanoyl-[acyl-carrier protein] + UDP-N-acetyl-alpha-D-glucosamine <=> Acyl-carrier protein + UDP-3-O-(3-hydroxytetradecanoyl)-N-acetylglucosamine (R04567, EC 2.3.1.129). Catalysed by UDP-N-acetylglucosamine acyltransferase: lpxA (K5X84_07340).
2) UDP-3-O-(3-hydroxytetradecanoyl)-N-acetylglucosamine => UDP-3-O-(3-hydroxytetradecanoyl)-D-glucosamine. UDP-3-O-(3-hydroxytetradecanoyl)-N-acetylglucosamine + H2O <=> UDP-3-O-(3-hydroxytetradecanoyl)-D-glucosamine + Acetate (R04587, EC 3.5.1.108). Catalysed by UDP-3-O-[3-hydroxymyristoyl] N-acetylglucosamine deacetylase: lpxC (K5X84_02065).
3) UDP-3-O-(3-hydroxytetradecanoyl)-D-glucosamine => UDP-2,3-bis(3-hydroxytetradecanoyl)glucosamine. UDP-3-O-(3-hydroxytetradecanoyl)-D-glucosamine + (3R)-3-Hydroxytetradecanoyl-[acyl-carrier protein] <=> UDP-2,3-bis(3-hydroxytetradecanoyl)glucosamine + Acyl-carrier protein (R04550, EC 2.3.1.191). Catalysed by UDP-3-O-[3-hydroxymyristoyl] glucosamine N-acyltransferase: lpxD (K5X84_07350).
4) UDP-2,3-bis(3-hydroxytetradecanoyl)glucosamine => Lipid X. UDP-2,3-bis(3-hydroxytetradecanoyl)glucosamine + H2O <=> UMP + Lipid X (R04549, EC 3.6.1.54). Catalysed by UDP-2,3-diacylglucosamine hydrolase: K5X84_04000.
5) UDP-2,3-bis(3-hydroxytetradecanoyl)glucosamine + Lipid X => Lipid A disaccharide. UDP-2,3-bis(3-hydroxytetradecanoyl)glucosamine + Lipid X <=> UDP + Lipid A disaccharide (R04606, EC 2.4.1.182). Catalysed by lipid-A-disaccharide synthase: lpxB (K5X84_07335).
6) Lipid A disaccharide => 2,3,2'3'-Tetrakis(3-hydroxytetradecanoyl)-D-glucosaminyl-1,6-beta-D-glucosamine 1,4'-bisphosphate. ATP + Lipid A disaccharide <=> ADP + 2,3,2'3'-Tetrakis(3-hydroxytetradecanoyl)-D-glucosaminyl-1,6-beta-D-glucosamine 1,4'-bisphosphate (R04657, EC 2.7.1.130). Catalysed by tetraacyldisaccharide 4'-kinase: lpxK (K5X84_05065).
7) 2,3,2'3'-Tetrakis(3-hydroxytetradecanoyl)-D-glucosaminyl-1,6-beta-D-glucosamine 1,4'-bisphosphate => 3-Deoxy-D-manno-octulosonyl-lipid IV(A). 2,3,2'3'-Tetrakis(3-hydroxytetradecanoyl)-D-glucosaminyl-1,6-beta-D-glucosamine 1,4'-bisphosphate + CMP-3-deoxy-D-manno-octulosonate <=> 3-Deoxy-D-manno-octulosonyl-lipid IV(A) + CMP (R04658, EC 2.4.99.12). Catalysed by 3-deoxy-D-manno-octulosonic-acid transferase: K5X84_09445.
8) 3-Deoxy-D-manno-octulosonyl-lipid IV(A) => KDO2-lipid IVA. 3-Deoxy-D-manno-octulosonyl-lipid IV(A) + CMP-3-deoxy-D-manno-octulosonate <=> KDO2-lipid IVA + CMP (R05074, EC 2.4.99.13). Catalysed by 3-deoxy-D-manno-octulosonic-acid transferase: K5X84_09445.
9) KDO2-lipid IVA => Lauroyl-KDO2-lipid IV(A). Dodecanoyl-[acyl-carrier protein] + KDO2-lipid IVA <=> Lauroyl-KDO2-lipid IV(A) + Acyl-carrier protein (R05146, EC 2.3.1.241). Catalysed by Kdo2-lipid IVA lauroyltransferase/acyltransferase: lpxL (K5X84_09300).
10) Lauroyl-KDO2-lipid IV(A) => KDO2-lipid A. Reaction R05075.

Further reactions
Octadecanoyl-[acyl-carrier protein] + H. pylori KDO2-lipid IVA <=> Stearoyl-KDO2-lipid IVA + Acyl-carrier protein (R12193, EC 2.3.1.-). Catalysed by Kdo2-lipid IVA lauroyltransferase/acyltransferase: lpxL.
3-Deoxy-D-manno-octulosonyl-lipid IV(A) + CMP-3-deoxy-D-manno-octulosonate <=> Di[3-deoxy-D-manno-octulosonyl]-lipid IV(A) + CMP (R06285, EC 2.4.99.13). Catalysed by 3-deoxy-D-manno-octulosonic-acid transferase: K5X84_09445.
